Regulon: LOC_Os02g54050 targets (part 2 of 2)
Species: Oryza sativa Japonica Group
Database: PlantRegMap

Genes with the motif in their promoter, continued:
LOC_Os08g31520, LOC_Os06g24650, LOC_Os08g31900, LOC_Os06g16110, LOC_Os01g10920, LOC_Os11g36570, LOC_Os07g35870, LOC_Os04g14890, LOC_Os07g29400, LOC_Os07g29710, LOC_Os10g35710, LOC_Os02g47980, LOC_Os08g44450, LOC_Os01g28710, LOC_Os09g33480, LOC_Os11g04440, LOC_Os07g25790, LOC_Os01g60800, LOC_Os02g13790, LOC_Os10g07114, LOC_Os07g37156, LOC_Os03g07340, LOC_Os05g02760, LOC_Os04g29930, LOC_Os05g50654,
LOC_Os04g17710, LOC_Os11g43580, LOC_Os08g14020, LOC_Os04g58310, LOC_Os04g56540, LOC_Os12g32280, LOC_Os01g60389, LOC_Os05g17560, LOC_Os06g26150, LOC_Os11g44350, LOC_Os08g03470, LOC_Os02g01765, LOC_Os12g40030, LOC_Os04g31820, LOC_Os07g48190, LOC_Os03g64300, LOC_Os12g23090, LOC_Os11g06770, LOC_Os03g07700, LOC_Os02g01365, LOC_Os07g17860, LOC_Os03g55240, LOC_Os03g20220, LOC_Os12g06860, LOC_Os05g25380,
LOC_Os06g33590, LOC_Os05g25220, LOC_Os05g30740, LOC_Os10g39500, LOC_Os02g44090, LOC_Os09g39700, LOC_Os04g40750, LOC_Os04g27800, LOC_Os07g39340, LOC_Os11g47300, LOC_Os08g36800, LOC_Os03g12490, LOC_Os10g26590, LOC_Os02g42430, LOC_Os08g17670, LOC_Os03g48480, LOC_Os03g22240, LOC_Os03g43050, LOC_Os02g34820, LOC_Os05g29150, LOC_Os05g43880, LOC_Os04g26090, LOC_Os01g60100, LOC_Os01g08464, LOC_Os05g01870,
LOC_Os11g18240, LOC_Os01g37310, LOC_Os01g29150, LOC_Os08g06020, LOC_Os10g22356, LOC_Os01g16540, LOC_Os12g04570, LOC_Os03g32119, LOC_Os12g05190, LOC_Os08g35740, LOC_Os07g28570, LOC_Os12g04204, LOC_Os11g01390, LOC_Os01g38860, LOC_Os05g24480, LOC_Os05g07880, LOC_Os07g04990, LOC_Os07g31320, LOC_Os03g61310, LOC_Os03g43180, LOC_Os11g19850, LOC_Os11g01350, LOC_Os02g33340, LOC_Os08g12680, LOC_Os01g46270,
LOC_Os08g29580, LOC_Os03g02450, LOC_Os01g03350, LOC_Os03g41290, LOC_Os07g12060, LOC_Os06g43530, LOC_Os05g18250, LOC_Os05g32310, LOC_Os10g37710, LOC_Os01g16120, LOC_Os04g57860, LOC_Os12g15560, LOC_Os10g03530, LOC_Os10g10020, LOC_Os09g24500, LOC_Os09g19760, LOC_Os04g55210, LOC_Os10g31950, LOC_Os11g28360, LOC_Os09g08000, LOC_Os03g43760, LOC_Os04g04640, LOC_Os01g46730, ChrUn.fgenesh.gene.66, LOC_Os01g67200,
LOC_Os08g04280, LOC_Os10g39190, LOC_Os12g42820, LOC_Os03g56460, LOC_Os06g23770, LOC_Os09g08480, LOC_Os01g71624, LOC_Os10g31520, LOC_Os01g67070, LOC_Os10g26180, LOC_Os12g28840, LOC_Os11g32400, LOC_Os07g24800, LOC_Os02g52250, LOC_Os02g13390, LOC_Os02g52460, LOC_Os07g23390, LOC_Os03g48560, LOC_Os07g32470, LOC_Os09g38620, LOC_Os06g37460, LOC_Os07g41660, LOC_Os05g04950, LOC_Os06g06610, LOC_Os10g34330,
LOC_Os05g24870, LOC_Os05g34570, LOC_Os07g13010, LOC_Os02g02520, KIN7J, LOC_Os07g41564, LOC_Os11g09200, LOC_Os03g21620, LOC_Os05g32880, LOC_Os02g09880, LOC_Os07g28530, LOC_Os10g31030, LOC_Os01g72870, LOC_Os05g46120, LOC_Os06g46120, LOC_Os08g42550, LOC_Os05g03790, LOC_Os04g35020, LOC_Os01g27530, LOC_Os07g12570, LOC_Os08g14780, LOC_Os10g32050, LOC_Os12g13950, LOC_Os08g24850, LOC_Os11g28220,
LOC_Os02g47070, LOC_Os05g14040, LOC_Os03g31700, LOC_Os02g43310, LOC_Os03g16630, LOC_Os07g35690, LOC_Os01g14170, LOC_Os11g13500, LOC_Os01g14370, LOC_Os04g49220, LOC_Os06g34770, LOC_Os04g12360, LOC_Os01g38440, LOC_Os11g35762, LOC_Os02g29150, LOC_Os03g38900, LOC_Os04g19590, LOC_Os01g56810, LOC_Os12g42830, LOC_Os11g35900, LOC_Os06g08250, LOC_Os06g15570, LOC_Os01g42600, LOC_Os05g37650, LOC_Os03g50110,
LOC_Os03g38880, LOC_Os10g31790, LOC_Os02g37850, LOC_Os02g30820, LOC_Os01g11240, LOC_Os05g32190, LOC_Os12g11360, LOC_Os04g16080, LOC_Os06g31660, LOC_Os06g21360, LOC_Os02g54730, LOC_Os03g17820, LOC_Os11g01900, LOC_Os01g65920, LOC_Os03g06860, LOC_Os01g04690, LOC_Os11g34600, LOC_Os03g40970, LOC_Os09g38750, LOC_Os05g10320, LOC_Os08g31228, LOC_Os07g34140, LOC_Os04g54300, LOC_Os10g03090, LOC_Os02g27880,
LOC_Os08g39400, LOC_Os11g02090, LOC_Os07g35760, LOC_Os07g25250, LOC_Os09g06450, LOC_Os04g38580, LOC_Os01g52810, LOC_Os12g14860, LOC_Os04g56040, LOC_Os07g11020, LOC_Os04g35730, LOC_Os02g22780, ChrUn.fgenesh.gene.33, LOC_Os07g01600, LOC_Os03g21200, LOC_Os03g19470, LOC_Os07g08510, LOC_Os03g24690, LOC_Os08g21360, LOC_Os06g07230, LOC_Os01g22440, LOC_Os04g38530, LOC_Os06g05010, LOC_Os08g26300, LOC_Os05g36380,
LOC_Os09g28760, LOC_Os01g55310, LOC_Os02g46080, LOC_Os05g45310, LOC_Os11g01670, LOC_Os11g36930, LOC_Os03g05740, LOC_Os08g40370, LOC_Os10g25800, LOC_Os02g51190, LOC_Os03g64160, LOC_Os07g45470, LOC_Os03g42334, LOC_Os09g30190, LOC_Os12g22110, LOC_Os07g31740, LOC_Os03g42590, LOC_Os05g35620, LOC_Os05g27370, LOC_Os01g09720, LOC_Os02g07810, LOC_Os09g03270, LOC_Os04g33020, LOC_Os10g11320, LOC_Os04g20590,
LOC_Os09g36130, LOC_Os12g24050, LOC_Os03g47240, LOC_Os03g57690, LOC_Os11g18230, LOC_Os09g38020, LOC_Os01g21750, LOC_Os03g57620, LOC_Os03g25314, LOC_Os02g18620, LOC_Os05g04270, LOC_Os07g27470, LOC_Os07g41000, LOC_Os01g71370, LOC_Os11g44930, LOC_Os12g32610, LOC_Os06g22800, LOC_Os01g46650, LOC_Os08g21680, LOC_Os03g30670, LOC_Os03g02620, LOC_Os02g14580, LOC_Os03g31090, LOC_Os08g20480, LOC_Os04g44690,
LOC_Os04g07720, LOC_Os07g43604, LOC_Os07g04460, LOC_Os05g08350, LOC_Os11g14810, LOC_Os03g21100, LOC_Os03g20370, LOC_Os03g31570, LOC_Os07g11050, LOC_Os04g09960, LOC_Os01g08110, LOC_Os01g64980, LOC_Os07g13570, LOC_Os02g51650, LOC_Os03g57020, LOC_Os03g07000, LOC_Os09g10000, LOC_Os11g46010, LOC_Os12g40850, LOC_Os02g19990, LOC_Os09g20890, LOC_Os03g61419, LOC_Os12g30060, LOC_Os10g23830, LOC_Os04g29540,
LOC_Os03g39880, LOC_Os07g06070, LOC_Os08g20440, LOC_Os07g24870, LOC_Os05g18890, LOC_Os11g07600, LOC_Os05g19280, LOC_Os05g44800, LOC_Os03g26080, LOC_Os05g14840, LOC_Os05g19370, LOC_Os01g33000, LOC_Os02g03540, LOC_Os12g35080, LOC_Os01g24420, LOC_Os11g45410, LOC_Os02g44030, LOC_Os09g22140, LOC_Os03g49610, LOC_Os01g13640, LOC_Os07g41180, LOC_Os07g01380, LOC_Os09g10670, LOC_Os11g14770, LOC_Os07g31800,
LOC_Os09g23880, LOC_Os06g10370, LOC_Os04g54920, LOC_Os03g49690, LOC_Os03g24300, LOC_Os07g48070, LOC_Os06g12960, LOC_Os07g29440, LOC_Os11g40750, LOC_Os03g35360, LOC_Os02g24340, LOC_Os01g51370, LOC_Os03g25770, LOC_Os08g03860, LOC_Os06g07450, LOC_Os07g28790, LOC_Os03g52090, LOC_Os10g31630, LOC_Os01g65380, LOC_Os05g18700, LOC_Os11g02770, LOC_Os01g17402, LOC_Os12g17730, LOC_Os01g38040, LOC_Os04g06530,
LOC_Os04g20260, LOC_Os11g32950, LOC_Os04g41150, LOC_Os12g13150, LOC_Os01g42070, LOC_Os09g12500, LOC_Os11g05520, LOC_Os04g39210, LOC_Os02g05600, LOC_Os09g24940, LOC_Os07g24920, LOC_Os07g35500, LOC_Os06g04734, LOC_Os05g10350, LOC_Os01g10100, LOC_Os04g46920, LOC_Os04g32460, LOC_Os01g48010, LOC_Os11g28350, LOC_Os07g48790, LOC_Os12g22470, LOC_Os04g56030, LOC_Os01g56170, LOC_Os12g13600, LOC_Os11g06320,
LOC_Os03g51390, LOC_Os05g38390, LOC_Os03g49290, LOC_Os06g38440, LOC_Os02g19520, LOC_Os01g74000, LOC_Os11g26440, LOC_Os03g48490, LOC_Os05g08440, LOC_Os12g13110, LOC_Os06g21410, LOC_Os03g24220, LOC_Os05g03500, LOC_Os08g10470, LOC_Os01g07680, LOC_Os01g16714, LOC_Os03g55330, LOC_Os01g68950, LOC_Os12g15700, LOC_Os09g02450, LOC_Os09g15870, LOC_Os04g45280, LOC_Os06g47890, LOC_Os03g31170, LOC_Os04g57730,
LOC_Os01g63260, LOC_Os06g23960, LOC_Os05g34160, LOC_Os01g28590, LOC_Os05g48350, LOC_Os01g08440, LOC_Os01g35040, LOC_Os04g40920, LOC_Os08g40630, LOC_Os04g28760, LOC_Os04g06280, LOC_Os08g26470, LOC_Os06g17690, LOC_Os04g11590, LOC_Os04g06310, LOC_Os03g43330, ChrUn.fgenesh.gene.71, LOC_Os02g33390, LOC_Os02g46730, LOC_Os03g26500, MHZ4, LOC_Os11g47060, LOC_Os08g18910, LOC_Os02g33270, LOC_Os12g01020,
LOC_Os10g02900, LOC_Os01g37530, LOC_Os11g01910, LOC_Os02g10090, LOC_Os02g32410, LOC_Os05g46280, LOC_Os07g47560, LOC_Os04g49420, LOC_Os03g59630, LOC_Os08g02680, LOC_Os04g12710, LOC_Os04g05550, LOC_Os11g07480, LOC_Os02g37170, LOC_Os03g13320, LOC_Os02g51620, LOC_Os06g35230, LOC_Os02g37760, LOC_Os02g07040, LOC_Os03g07720, LOC_Os03g37640, LOC_Os06g23970, LOC_Os04g40590, LOC_Os08g35060, LOC_Os02g12450,
LOC_Os01g15100, LOC_Os12g41420, LOC_Os08g29950, LOC_Os08g31070, LOC_Os10g11590, LOC_Os07g04590, LOC_Os04g07350, LOC_Os06g35290, LOC_Os01g36984, LOC_Os11g38280, LOC_Os03g47300, LOC_Os04g46770, LOC_Os07g08210, LOC_Os06g30860, LOC_Os03g13984, LOC_Os04g53330, LOC_Os07g11070, LOC_Os08g30430, LOC_Os02g43990, LOC_Os10g24020, LOC_Os03g02380, LOC_Os06g07650, LOC_Os06g20030, LOC_Os03g29600, LOC_Os04g46270,
LOC_Os02g45450, LOC_Os09g13510, LOC_Os11g04950, LOC_Os05g11600, LOC_Os06g02770, LOC_Os02g34950, LOC_Os08g33820, LOC_Os09g11440, LOC_Os01g32964, LOC_Os10g07966, LOC_Os05g27810, LOC_Os12g07870, LOC_Os11g09800, LOC_Os08g42540, LOC_Os07g40920, LOC_Os09g39390, LOC_Os02g57760, LOC_Os02g26830, LOC_Os02g20710, LOC_Os12g31380, LOC_Os12g27320, LOC_Os07g48700, LOC_Os08g13820, LOC_Os06g35970, LOC_Os05g19230,
LOC_Os09g26060, LOC_Os07g15860, LOC_Os05g44950, LOC_Os10g21390, LOC_Os08g34730, LOC_Os09g37550, LOC_Os08g03120, LOC_Os05g11140, LOC_Os06g05540, LOC_Os03g30020, LOC_Os03g62300, LOC_Os03g44390, LOC_Os07g29594, LOC_Os01g53630, LOC_Os11g32390, LOC_Os01g39180, LOC_Os04g27580, LOC_Os06g49370, LOC_Os06g42250, LOC_Os02g53490, LOC_Os11g23234, LOC_Os12g38700, LOC_Os08g14970, LOC_Os10g18180, LOC_Os08g11270,
LOC_Os03g07770, LOC_Os04g41280, LOC_Os03g44850, LOC_Os08g12130, LOC_Os12g09470, LOC_Os01g18060, LOC_Os09g09220, LOC_Os12g34860, LOC_Os11g45580, LOC_Os03g33450, LOC_Os01g62700, LOC_Os02g15370, LOC_Os08g37080, LOC_Os04g46894, LOC_Os04g45620, LOC_Os06g48720, LOC_Os02g31074, LOC_Os02g24090, LOC_Os11g05880, LOC_Os08g31360, LOC_Os08g29510, LOC_Os10g32780, LOC_Os03g29980, LOC_Os05g19250, LOC_Os05g39390,
LOC_Os08g06560, LOC_Os02g54910, LOC_Os03g32580, LOC_Os12g05510, LOC_Os11g22350, LOC_Os05g41940, LOC_Os06g41170, LOC_Os09g28190, LOC_Os08g35090, LOC_Os04g56520, LOC_Os03g15040, LOC_Os03g52450, LOC_Os01g59980, LOC_Os07g23770, LOC_Os09g03480, LOC_Os07g08680, LOC_Os04g55400, LOC_Os09g39570, LOC_Os07g25070, LOC_Os04g23000, LOC_Os04g05330, LOC_Os04g50780, LOC_Os05g15240, LOC_Os03g34160, LOC_Os01g08620,
LOC_Os12g05070, LOC_Os05g41150, LOC_Os03g19427, LOC_Os03g49840, LOC_Os12g21610, LOC_Os12g01400, LOC_Os08g30620, LOC_Os07g23450, LOC_Os07g01930, LOC_Os03g59730, LOC_Os01g05020, LOC_Os07g37060, LOC_Os04g02500, LOC_Os06g34640, LOC_Os03g10150, LOC_Os02g01355, LOC_Os11g02000, LOC_Os09g37100, LOC_Os01g57324, LOC_Os09g21130, LOC_Os09g29270, LOC_Os05g31650, LOC_Os08g05290, LOC_Os06g14940, LOC_Os07g22610,
LOC_Os04g32100, LOC_Os02g44040, LOC_Os01g68370, LOC_Os12g41900, LOC_Os02g38180, LOC_Os09g30060, LOC_Os02g08380, LOC_Os02g44680, LOC_Os11g20580, LOC_Os09g37930, LOC_Os07g09200, LOC_Os08g14510, LOC_Os07g20150, LOC_Os06g12050, LOC_Os06g23620, LOC_Os02g53430, LOC_Os01g36270, LOC_Os01g18350, LOC_Os02g37780, LOC_Os12g37200, LOC_Os09g36890, LOC_Os01g25020, LOC_Os07g45090, LOC_Os01g36790, LOC_Os07g39400,
LOC_Os06g45930, LOC_Os07g15990, LOC_Os03g27980, LOC_Os01g50970, LOC_Os01g63570, LOC_Os01g22720, LOC_Os05g06410, LOC_Os11g28430, LOC_Os03g40230, LOC_Os08g05830, LOC_Os02g09400, LOC_Os06g05950, LOC_Os01g01960, LOC_Os04g39970, LOC_Os12g43320, LOC_Os01g09680, LOC_Os04g18310, LOC_Os01g22850, LOC_Os03g08730, LOC_Os08g40250, LOC_Os03g11560, LOC_Os08g40510, LOC_Os12g09820, LOC_Os02g47180, LOC_Os02g27300,
LOC_Os08g10810, LOC_Os12g24270, LOC_Os02g09670, LOC_Os03g61550, LOC_Os11g35410, LOC_Os12g24240, LOC_Os02g52060, LOC_Os06g41910, LOC_Os06g30210, LOC_Os09g07730, LOC_Os02g47230, LOC_Os02g36860, LOC_Os07g33640, LOC_Os12g11950, LOC_Os09g16370, LOC_Os12g10750, LOC_Os10g28550, LOC_Os02g50470, LOC_Os06g35490, LOC_Os02g01940, LOC_Os06g45490, LOC_Os03g23120, LOC_Os12g01700, LOC_Os04g45050, LOC_Os01g72500,
LOC_Os05g35870, LOC_Os12g39240, LOC_Os05g09480, LOC_Os05g06140, LOC_Os12g16760, LOC_Os11g16924, LOC_Os11g09530, LOC_Os11g04390, LOC_Os05g42436, LOC_Os05g43360, LOC_Os04g53050, LOC_Os05g23040, LOC_Os06g06730, LOC_Os09g21500, LOC_Os08g23350, LOC_Os04g29469, LOC_Os03g15100, LOC_Os02g48220, EIF4A3A, LOC_Os11g09375, LOC_Os05g02100, LOC_Os10g33230, LOC_Os12g11420, LOC_Os05g08450, LOC_Os07g13319,
LOC_Os08g20492, LOC_Os08g32260, LOC_Os11g30240, LOC_Os08g05050, LOC_Os11g08990, LOC_Os08g08020, LOC_Os01g33750, LOC_Os08g39950, LOC_Os09g32930, LOC_Os03g16410, LOC_Os01g62950, LOC_Os11g22040, LOC_Os02g30940, LOC_Os01g03970, LOC_Os06g02840, LOC_Os10g09200, LOC_Os03g39602, LOC_Os01g49680, LOC_Os02g49150, LOC_Os06g18800, LOC_Os07g41630, LOC_Os06g03010, LOC_Os03g47960, LOC_Os09g32540, LOC_Os09g12550,
LOC_Os12g01620, LOC_Os06g04430, LOC_Os07g16330, LOC_Os03g55770, LOC_Os08g44980, LOC_Os04g06490, LOC_Os12g22610, LOC_Os11g40080, LOC_Os08g38250, LOC_Os06g47610, LOC_Os02g50970, LOC_Os02g24660, LOC_Os01g10830, LOC_Os09g28200, LOC_Os12g16320, LOC_Os07g23560, LOC_Os08g16170, LOC_Os05g39360, LOC_Os05g38300, LOC_Os12g08060, LOC_Os08g19170, LOC_Os04g28040, LOC_Os04g55660, LOC_Os10g42860, LOC_Os03g58120,
LOC_Os09g23730, LOC_Os08g10890, LOC_Os08g41380, LOC_Os04g43164, LOC_Os05g34770, LOC_Os11g10530, LOC_Os03g42040, LOC_Os04g23040, LOC_Os02g24240, LOC_Os11g43330, LOC_Os05g22530, LOC_Os10g09950, LOC_Os09g19390, LOC_Os07g47770, LOC_Os09g28240, LOC_Os07g12090, LOC_Os01g06550, LOC_Os07g26650, LOC_Os03g41640, LOC_Os02g16080, LOC_Os04g53680, LOC_Os05g33980, LOC_Os08g19930, LOC_Os11g31780, LOC_Os12g05750,
LOC_Os03g55164, LOC_Os04g55450, LOC_Os03g31134, LOC_Os08g19300, LOC_Os04g17530, LOC_Os05g05190, LOC_Os06g20010, LOC_Os01g15180, LOC_Os12g10290, LOC_Os07g34390, LOC_Os01g15448, LOC_Os01g37220, LOC_Os04g31270, LOC_Os03g26300, LOC_Os01g50910, LOC_Os05g18130, LOC_Os02g32380, LOC_Os08g45230, LOC_Os08g09040, LOC_Os05g09708, LOC_Os02g12330, LOC_Os01g51790, LOC_Os08g44960, LOC_Os09g09940, LOC_Os05g05760,
LOC_Os06g07700, LOC_Os05g04570, LOC_Os01g45340, LOC_Os09g16380, LOC_Os06g12250, LOC_Os09g04120, LOC_Os11g32369, LOC_Os10g22550, LOC_Os05g44792, LOC_Os05g31020, LOC_Os01g14120, LOC_Os10g26260, LOC_Os10g42800, LOC_Os11g25990, LOC_Os01g21010, LOC_Os03g50150, LOC_Os03g25540, LOC_Os05g27360, LOC_Os03g57680, LOC_Os08g09320, LOC_Os07g02180, LOC_Os10g36510, LOC_Os03g07490, LOC_Os10g41083, LOC_Os10g03510,
LOC_Os10g29430, LOC_Os06g15640, LOC_Os01g10930, LOC_Os11g06240, LOC_Os02g51780, LOC_Os06g49990, LOC_Os11g43720, LOC_Os02g14620, LOC_Os01g36320, LOC_Os11g35540, LOC_Os02g28770, LOC_Os02g22600, LOC_Os11g29480, LOC_Os09g10120, LOC_Os03g30630, LOC_Os07g17470, LOC_Os07g39840, LOC_Os05g21140, LOC_Os05g26330, LOC_Os02g06830, LOC_Os09g03330, LOC_Os11g38590, LOC_Os03g01110, LOC_Os10g11770, LOC_Os11g18430,
LOC_Os02g30290, LOC_Os03g25510, LOC_Os12g07430, LOC_Os03g15470, LOC_Os08g41240, LOC_Os11g14530, LOC_Os01g05030, LOC_Os02g21269, LOC_Os12g07120, LOC_Os02g45590, LOC_Os06g40500, LOC_Os03g27380, LOC_Os12g08680, LOC_Os11g45250, LOC_Os11g39650, LOC_Os07g09420, LOC_Os08g29900, LOC_Os02g15020, LOC_Os06g20710, LOC_Os01g12730, LOC_Os03g40320, LOC_Os08g19750, LOC_Os02g27920, LOC_Os08g30400, LOC_Os12g36050,
LOC_Os03g12380, LOC_Os11g04800, LOC_Os01g59060, LOC_Os12g01970, LOC_Os07g31340, LOC_Os07g01550, LOC_Os01g49250, LOC_Os11g07810, LOC_Os03g09030, LOC_Os07g23440, LOC_Os08g11760, LOC_Os04g55130, LOC_Os01g58080, LOC_Os03g37720, LOC_Os12g17290, LOC_Os07g05690, LOC_Os11g34950, LOC_Os08g02690, LOC_Os08g33010, LOC_Os12g31990, LOC_Os04g41790, LOC_Os05g42060, LOC_Os11g05940, LOC_Os11g34410, LOC_Os03g02170,
LOC_Os12g08120, LOC_Os12g17120, LOC_Os02g50900, LOC_Os01g01689, LOC_Os04g45821, LOC_Os11g29780, LOC_Os07g42770, LOC_Os07g05620, LOC_Os05g44060, LOC_Os05g38620, LOC_Os03g43684, LOC_Os03g54240, LOC_Os09g19690, LOC_Os06g13630, LOC_Os07g42580, LOC_Os02g47130, LOC_Os05g07000, LOC_Os07g12700, LOC_Os01g53440, LOC_Os11g14250, LOC_Os01g45900, LOC_Os05g26160, LOC_Os09g12330, LOC_Os04g40475, LOC_Os03g40070,
LOC_Os08g36760, LOC_Os06g06640, LOC_Os03g49740, LOC_Os06g01990, LOC_Os11g43540, LOC_Os12g41850, LOC_Os06g33350, LOC_Os03g46560, LOC_Os12g29620, LOC_Os04g18490, LOC_Os07g08090, LOC_Os01g70930, LOC_Os08g18980, LOC_Os02g09310, LOC_Os08g42890, LOC_Os09g11840, LOC_Os04g06340, LOC_Os10g10270, LOC_Os04g57710, LOC_Os10g12160, LOC_Os05g32830, LOC_Os05g07270, LOC_Os01g12240, LOC_Os12g31670, LOC_Os09g29950,
LOC_Os01g55240, LOC_Os03g39040, LOC_Os07g41190, LOC_Os04g33650, LOC_Os02g28700, LOC_Os08g15000, LOC_Os01g09940, LOC_Os01g61970, LOC_Os12g23960, LOC_Os07g18930, LOC_Os10g02940, LOC_Os04g47650, LOC_Os09g20910, LOC_Os03g11150, LOC_Os02g46340, LOC_Os09g16910, LOC_Os02g52420, LOC_Os08g29669, LOC_Os07g31910, LOC_Os01g38670, LOC_Os11g43550, LOC_Os02g27730, LOC_Os05g32640, LOC_Os08g18970, LOC_Os03g33074,
LOC_Os10g30680, LOC_Os03g37984, LOC_Os12g32284, LOC_Os11g01030, LOC_Os01g40499, LOC_Os03g14100, LOC_Os10g14230, LOC_Os03g58850, LOC_Os03g20150, LOC_Os06g17290, LOC_Os01g66850, LOC_Os12g15450, LOC_Os12g02810, LOC_Os08g44720, LOC_Os08g08400, LOC_Os01g10090, LOC_Os10g32090, LOC_Os07g17570, LOC_Os09g15350, LOC_Os06g27860, LOC_Os12g21920, LOC_Os04g40010, LOC_Os12g44280, LOC_Os05g35560, LOC_Os08g01650,
LOC_Os05g26800, LOC_Os09g03300, LOC_Os12g04720, LOC_Os09g14614, LOC_Os07g23540, LOC_Os01g66960, LOC_Os06g13070, LOC_Os03g12050, LOC_Os05g37160, LOC_Os05g12460, LOC_Os02g43510, LOC_Os06g27720, LOC_Os01g23940, LOC_Os03g34120, LOC_Os11g37370, LOC_Os03g47016, LOC_Os09g02680, LOC_Os08g22500, LOC_Os06g45210, LOC_Os05g37810, LOC_Os12g04490, LOC_Os07g22240, LOC_Os02g42580, LOC_Os02g04800, LOC_Os03g46750,
LOC_Os04g56700, LOC_Os12g26300, LOC_Os03g64415, LOC_Os03g46770, LOC_Os06g17610, LOC_Os01g49760, LOC_Os08g02950, LOC_Os03g26210, LOC_Os06g10330, LOC_Os12g12115, LOC_Os08g25799, LOC_Os05g16470, LOC_Os07g26370, LOC_Os05g06460, LOC_Os02g02330, LOC_Os12g08760, LOC_Os03g57840, LOC_Os02g45000, LOC_Os08g04220, LOC_Os02g29120, LOC_Os11g19470, LOC_Os02g34580, LOC_Os05g46390, LOC_Os11g20370, LOC_Os01g05530,
LOC_Os10g25260, LOC_Os06g25150, LOC_Os03g24760, LOC_Os12g43140, LOC_Os05g01920, LOC_Os02g43830, LOC_Os04g49860, LOC_Os05g05840, LOC_Os05g15080, LOC_Os01g42909, LOC_Os07g14660, LOC_Os04g07310, LOC_Os01g74310, LOC_Os01g33480, LOC_Os02g34560, LOC_Os06g17710, LOC_Os05g08940, LOC_Os11g05690, LOC_Os07g33080, LOC_Os05g22650, LOC_Os04g40950, LOC_Os12g28300, LOC_Os05g36050, LOC_Os09g33540, LOC_Os10g37530,
LOC_Os01g26160, LOC_Os02g30624, LOC_Os12g16310, LOC_Os01g18584, LOC_Os02g14830, LOC_Os06g03350, LOC_Os10g06760, LOC_Os03g46930, LOC_Os07g20170, LOC_Os04g57070, LOC_Os04g25550, LOC_Os12g13140, LOC_Os07g41970, LOC_Os09g17960, LOC_Os08g13980, LOC_Os05g20304, LOC_Os11g45590, LOC_Os06g24390, LOC_Os06g42210, LOC_Os01g28930, LOC_Os05g27170, LOC_Os03g22970, LOC_Os03g48550, LOC_Os10g27150, LOC_Os02g37000,
LOC_Os06g10310, LOC_Os03g08660, LOC_Os04g27550, LOC_Os04g41080, LOC_Os02g24720, LOC_Os01g58160, LOC_Os01g16440, LOC_Os03g53900, LOC_Os02g14360, LOC_Os08g20290, LOC_Os07g26850, LOC_Os02g55120, LOC_Os11g34130, LOC_Os05g08740, LOC_Os03g17570, LOC_Os10g35740, LOC_Os09g32920, LOC_Os11g06420, LOC_Os10g21212, LOC_Os09g23630, LOC_Os02g25750, LOC_Os06g40990, LOC_Os12g26050, LOC_Os06g07350, LOC_Os05g28020,
LOC_Os07g41390, LOC_Os10g20300, LOC_Os10g25670, LOC_Os09g15520, LOC_Os07g02770, LOC_Os04g34976, LOC_Os07g03200, LOC_Os02g31240, LOC_Os10g34280, LOC_Os11g07320, LOC_Os09g04650, LOC_Os06g35790, LOC_Os11g43370, LOC_Os03g08770, LOC_Os02g52330, LOC_Os03g11960, LOC_Os09g10880, LOC_Os05g04130, LOC_Os03g22760, LOC_Os11g10000, LOC_Os03g16718, ChrSy.fgenesh.gene.37, LOC_Os04g44820, LOC_Os02g43950, LOC_Os03g39150,
LOC_Os10g30420, LOC_Os02g39310, LOC_Os07g12900, LOC_Os03g21020, LOC_Os07g12400, LOC_Os09g08820, LOC_Os02g52790, LOC_Os12g01230, LOC_Os04g17190, LOC_Os07g04300, LOC_Os05g32260, LOC_Os03g12980, LOC_Os12g41980, LOC_Os12g28860, LOC_Os08g17500, LOC_Os01g73790, LOC_Os02g43220, LOC_Os10g33954, LOC_Os01g02720, LOC_Os12g40770, LOC_Os02g03810, LOC_Os10g12232, LOC_Os11g23242, LOC_Os05g42380, LOC_Os11g35740,
LOC_Os02g45220, LOC_Os12g23190, LOC_Os11g02774, LOC_Os01g66000, LOC_Os10g10260, LOC_Os01g29200, LOC_Os04g46870, LOC_Os09g03180, LOC_Os04g56050, LOC_Os01g37320, LOC_Os09g36670, LOC_Os04g44140, LOC_Os04g42010, LOC_Os11g20760, LOC_Os06g23930, LOC_Os01g08180, LOC_Os01g44150, LOC_Os09g02390, LOC_Os01g42934, LOC_Os02g10550, LOC_Os01g24920, LOC_Os10g06600, LOC_Os08g29340, LOC_Os07g29570, LOC_Os07g43390,
LOC_Os10g34700, LOC_Os01g05560, LOC_Os01g35780, LOC_Os03g64350, LOC_Os11g31220, LOC_Os04g39800, LOC_Os03g12870, LOC_Os07g16540, LOC_Os11g17350, LOC_Os02g02970, LOC_Os01g46680, LOC_Os05g26220, LOC_Os03g01460, LOC_Os01g13840, LOC_Os02g09650, LOC_Os01g28370, LOC_Os03g43150, LOC_Os05g27940, LOC_Os01g21550, LOC_Os03g27200, LOC_Os02g50570, LOC_Os03g51380, LOC_Os03g25310, LOC_Os07g16350, LOC_Os08g29790,
LOC_Os06g46950, LOC_Os05g17860, LOC_Os07g15350, LOC_Os02g27870, LOC_Os03g56260, LOC_Os01g01010, LOC_Os01g34620, LOC_Os07g23280, LOC_Os12g41634, LOC_Os03g56640, LOC_Os06g04670, LOC_Os01g05940, LOC_Os03g14070, LOC_Os06g48300, LOC_Os03g19120, LOC_Os01g15380, LOC_Os07g01320, LOC_Os01g29104, LOC_Os07g04540, LOC_Os12g14120, LOC_Os03g27710, LOC_Os07g06700, LOC_Os06g17970, LOC_Os07g04550, LOC_Os02g51470,
LOC_Os02g41500, LOC_Os11g26530, LOC_Os01g41040, LOC_Os10g19150, LOC_Os11g35680, LOC_Os09g25390, LOC_Os11g24090, LOC_Os07g40404, LOC_Os01g62030, LOC_Os05g29780, LOC_Os11g29260, LOC_Os07g38090, LOC_Os06g15800, LOC_Os06g32330, LOC_Os12g01690, LOC_Os11g47790, LOC_Os06g06980, LOC_Os03g53450, LOC_Os03g35480, LOC_Os10g37604, LOC_Os11g27010, LOC_Os09g12210, LOC_Os06g06740, LOC_Os03g42480, LOC_Os06g48130,
LOC_Os08g10730, LOC_Os04g14860, LOC_Os08g27440, LOC_Os08g02270, LOC_Os08g36310, LOC_Os10g31770, LOC_Os05g10754, LOC_Os07g28590, LOC_Os03g42760, LOC_Os06g18010, LOC_Os04g46639, LOC_Os12g37800, LOC_Os01g72930, LOC_Os07g03690, LOC_Os06g22150, LOC_Os08g21890, LOC_Os07g40290, LOC_Os07g44990, LOC_Os01g21020, LOC_Os01g04590, LOC_Os07g17820, LOC_Os03g14910, LOC_Os08g15370, LOC_Os01g36110, LOC_Os12g11990,
LOC_Os06g37470, LOC_Os03g56010, ChrUn.fgenesh.gene.44, LOC_Os12g01220, LOC_Os06g36220, LOC_Os10g34750, LOC_Os03g49790, LOC_Os01g64030, LOC_Os09g38070, LOC_Os08g02900, LOC_Os10g24600, LOC_Os06g49790, LOC_Os05g46180, LOC_Os11g16440, LOC_Os04g08480, LOC_Os04g32700, LOC_Os06g18980, LOC_Os07g31300, LOC_Os04g44710, LOC_Os07g26990, LOC_Os02g54410, LOC_Os06g50400, LOC_Os06g47010, LOC_Os12g30940, LOC_Os02g42610,
LOC_Os04g33620, LOC_Os09g34020, LOC_Os01g18690, LOC_Os12g05170, LOC_Os10g28260, LOC_Os10g23280, LOC_Os02g33840, LOC_Os06g03200, LOC_Os06g31500, LOC_Os04g28074, LOC_Os12g39750, LOC_Os03g38570, LOC_Os12g04850, LOC_Os05g48040, LOC_Os12g02430, LOC_Os02g20830, LOC_Os12g02050, LOC_Os09g28710, LOC_Os01g43220, LOC_Os01g12460, LOC_Os11g25380, LOC_Os06g33620, LOC_Os08g33720, LOC_Os07g28200, LOC_Os09g23570,
LOC_Os03g57270, LOC_Os09g02230, LOC_Os07g28190, LOC_Os07g08340, LOC_Os10g25349, LOC_Os05g29010, LOC_Os02g50460, LOC_Os04g04720, LOC_Os04g14320, LOC_Os04g58370, LOC_Os01g01130, LOC_Os05g30420, LOC_Os04g46030, LOC_Os09g37770, LOC_Os02g22070, LOC_Os09g21080, LOC_Os12g13930, LOC_Os08g30930, LOC_Os12g11620, LOC_Os06g29690, LOC_Os09g15940, LOC_Os01g64880, LOC_Os07g04620, LOC_Os07g16660, LOC_Os07g31570,
LOC_Os09g36900, LOC_Os12g31080, LOC_Os03g03750, LOC_Os02g30130, LOC_Os04g48780, LOC_Os08g32430, LOC_Os05g23570, LOC_Os07g41620, LOC_Os12g40560, LOC_Os07g45720, LOC_Os01g36410, LOC_Os12g19110, LOC_Os06g30090, LOC_Os11g20010, LOC_Os03g53200, LOC_Os08g07640, LOC_Os06g38400, LOC_Os09g20570, LOC_Os08g14220, LOC_Os03g10450, LOC_Os01g65300, LOC_Os12g36960, LOC_Os02g18780, LOC_Os10g05680, LOC_Os03g19400,
LOC_Os05g29974, LOC_Os05g35160, LOC_Os05g38870, LOC_Os02g16790, LOC_Os06g43990, LOC_Os08g08240, LOC_Os03g37460, LOC_Os12g41030, LOC_Os03g25410, LOC_Os12g35850, LOC_Os08g40100, LOC_Os08g11590, LOC_Os03g17890, LOC_Os09g24170, LOC_Os04g41320, LOC_Os07g38160, LOC_Os02g50050, LOC_Os12g08150, LOC_Os03g37680, LOC_Os09g04490, LOC_Os08g21940, LOC_Os11g19930, LOC_Os07g31000, LOC_Os03g13360, LOC_Os04g18430,
LOC_Os02g51480, LOC_Os08g28810, LOC_Os08g33300, LOC_Os10g10230, LOC_Os07g41570, LOC_Os02g34590, LOC_Os08g44440, LOC_Os05g18640, LOC_Os07g24370, LOC_Os04g19960, LOC_Os09g20550, LOC_Os03g51100, LOC_Os11g25440, LOC_Os03g47260, LOC_Os07g26270, LOC_Os06g40090, LOC_Os03g19930, LOC_Os07g30369, LOC_Os11g37570, LOC_Os03g01340, LOC_Os07g34510, LOC_Os12g32520, LOC_Os01g64710, LOC_Os07g36800, LOC_Os07g05230,
LOC_Os02g28630, LOC_Os01g18500, LOC_Os04g24950, LOC_Os12g40600, LOC_Os03g35870, LOC_Os04g14510, LOC_Os07g01420, LOC_Os05g48540, LOC_Os03g03210, LOC_Os02g06490, LOC_Os09g10140, LOC_Os02g33830, LOC_Os05g43300, LOC_Os01g36200, LOC_Os06g11050, LOC_Os07g20840, LOC_Os11g39960, LOC_Os03g63750, LOC_Os07g10000, LOC_Os01g15860, LOC_Os03g56980, LOC_Os06g39640, ChrSy.fgenesh.gene.45, LOC_Os04g02690, LOC_Os05g13720,
LOC_Os03g44310, LOC_Os01g54450, LOC_Os12g14290, LOC_Os12g11520, LOC_Os11g02840, LOC_Os07g16590, LOC_Os06g39580, LOC_Os06g16430, LOC_Os11g26330, LOC_Os11g26220, LOC_Os03g25190, LOC_Os04g15890, LOC_Os10g01870, LOC_Os07g10190, LOC_Os07g15020, LOC_Os01g72920, LOC_Os05g50380, LOC_Os06g47020, LOC_Os10g37700, LOC_Os02g30170, LOC_Os01g47710, LOC_Os12g36820, LOC_Os04g09730, LOC_Os02g33050, LOC_Os08g24650,
LOC_Os08g03760, LOC_Os09g31380, LOC_Os06g42870, LOC_Os01g10560, LOC_Os06g20190, LOC_Os09g23690, LOC_Os08g43040, LOC_Os05g02540, LOC_Os09g30410, LOC_Os01g59310, LOC_Os10g20290, LOC_Os11g09418, LOC_Os04g21050, LOC_Os01g15530, LOC_Os11g15710, LOC_Os01g37970, LOC_Os12g32700, LOC_Os11g37500, LOC_Os02g16500, LOC_Os03g58980, LOC_Os05g03560, LOC_Os04g16874, LOC_Os02g32570, LOC_Os03g45519, LOC_Os02g10794,
LOC_Os07g37220, LOC_Os07g37300, LOC_Os02g17590, LOC_Os01g65900, LOC_Os01g13550, LOC_Os05g22960, LOC_Os03g37060, LOC_Os12g30410, LOC_Os06g42730, LOC_Os11g42420, LOC_Os09g12615, LOC_Os12g36440, LOC_Os12g43330, LOC_Os09g16010, LOC_Os09g21770, LOC_Os03g44750, LOC_Os02g24410, LOC_Os03g55800, LOC_Os12g43310, LOC_Os03g15400, LOC_Os01g11480, LOC_Os08g38890, LOC_Os09g18580, LOC_Os07g33210, LOC_Os03g10970,
LOC_Os10g22580, LOC_Os04g13150, LOC_Os02g43380, LOC_Os07g27710, LOC_Os02g40210, LOC_Os04g15000, LOC_Os05g39050, LOC_Os01g08760, LOC_Os12g26650, LOC_Os08g18030, LOC_Os01g09750, LOC_Os08g07910, LOC_Os07g24950, LOC_Os03g15490, LOC_Os11g02480, LOC_Os02g30100, LOC_Os04g41140, LOC_Os03g23950, LOC_Os05g12110, LOC_Os01g35480, LOC_Os01g45410, LOC_Os01g59009, LOC_Os04g49020, LOC_Os01g03220, LOC_Os12g10180,
LOC_Os02g45330, LOC_Os07g39960, LOC_Os02g27740, LOC_Os07g37500, LOC_Os05g04840, LOC_Os12g02180, LOC_Os05g50690, LOC_Os04g16290, LOC_Os07g45800, LOC_Os01g71750, LOC_Os06g30179, LOC_Os04g34220, LOC_Os07g23130, LOC_Os05g27290, LOC_Os04g28390, LOC_Os02g38460, LOC_Os11g32650, LOC_Os01g11360, LOC_Os12g06950, LOC_Os02g50000, LOC_Os04g25880, LOC_Os01g32940, LOC_Os04g24030, LOC_Os10g34320, LOC_Os11g06710,
LOC_Os01g34020, LOC_Os07g09990, LOC_Os11g05630, LOC_Os09g28410, LOC_Os06g33440, LOC_Os03g57030, LOC_Os07g08870, LOC_Os10g04500, LOC_Os11g32930, LOC_Os08g24370, LOC_Os01g58510, LOC_Os09g03960, LOC_Os12g41610, LOC_Os07g48610, LOC_Os01g10320, LOC_Os09g09450, LOC_Os03g11100, LOC_Os07g29560, LOC_Os09g19136, LOC_Os06g30870, LOC_Os02g46370, LOC_Os06g07360, LOC_Os05g25070, LOC_Os02g13460, LOC_Os01g22070,
LOC_Os04g35760, LOC_Os06g42460, LOC_Os11g09630, LOC_Os08g45000, LOC_Os04g32290, LOC_Os11g10190, LOC_Os02g53400, LOC_Os07g40730, LOC_Os12g06570, LOC_Os04g02730, LOC_Os01g54250, LOC_Os09g12510, LOC_Os04g38570, LOC_Os04g26730, LOC_Os06g34890, LOC_Os07g23494, LOC_Os07g08300, LOC_Os10g26680, LOC_Os02g32210, LOC_Os04g08470, LOC_Os12g06270, LOC_Os09g35630, LOC_Os05g26610, LOC_Os12g11430, LOC_Os02g22710,
LOC_Os05g36030, LOC_Os02g40610, LOC_Os08g02220, LOC_Os04g46620
